A KEGG organism pathway
Organism: Paenisporosarcina antarctica (Prokaryotes > Bacteria > Bacilli > Paenisporosarcina)
The steps and any description are KEGG's general ones. This genome's genes are matched to them by orthology.

Genes
* E2636_11710: undecaprenyl/decaprenyl-phosphate alpha-N-acetylglucosaminyl 1-phosphate transferase [K02851; EC 2.7.8.33, 2.7.8.35]
* E2636_12075: MBOAT family protein [K19294]
* cysE (E2636_00665): serine O-acetyltransferase [K00640; EC 2.3.1.30]

Name of this pathway: Exopolysaccharide biosynthesis - Paenisporosarcina antarctica
KEGG pathway panc00543
Class: Metabolism > Glycan biosynthesis and metabolism
